Mycolic acid biosynthesis in Mycolicibacterium helvum

Class: Lipid metabolism. Proteins placed by automatic annotation (unreviewed entries).

Member: enoyl-[acyl-carrier-protein] reductase (NADH) (EC 1.3.1.9). Genes: inhA (MHEL_48950, A0A7I7TBL0)
  a 2,3-saturated acyl-CoA + NAD(+) = a (2E)-enoyl-CoA + NADH + H(+) [RHEA:18177]
  a 2,3-saturated acyl-[ACP] + NAD(+) = a (2E)-enoyl-[ACP] + NADH + H(+) [RHEA:10240]
Other members. Genes: MHEL_60250 (A0A7I7TEX9), MHEL_60260 (A0A7I7TGF0)
